S-adenosyl-L-methionine biosynthesis in Sphingomonas jinjuensis

Class: Amino-acid biosynthesis. Proteins placed by automatic annotation (unreviewed entries).

Sub-pathway: S-adenosyl-L-methionine from L-methionine
Step 1 of 1: methionine adenosyltransferase (EC 2.5.1.6). Genes: metK (GGQ80_001132, A0A840FBT8)
  L-methionine + ATP + H2O = S-adenosyl-L-methionine + phosphate + diphosphate [RHEA:21080]
